Arachidonic acid metabolism in Encephalitozoon intestinalis (strain ATCC 50506)
Subsystem of Path2Models BMID000000142377, a genome-scale metabolic model of Encephalitozoon intestinalis (strain ATCC 50506). It holds 1 reaction and 1 gene.
The model assigns no subsystems; reactions are grouped by the KEGG pathway of their KEGG reaction, so a group may be only a fragment of its pathway. Arrows are two-way because the pipeline did not curate directions.

reaction | equation | compartment | EC | gene rule | PMID
MNXR59551_i: (5-Glutamyl)-peptide:amino-acid 5-glutamyltransferase | H(+) + an L-amino acid + leukotriene C4 <-> 5-L-glutamyl amino acid + leukotriene D4 | intracellular | 2.3.2.2 | Eint_051290 | -